Organism: Mycobacterium ahvazicum. Proteins placed by automatic annotation (unreviewed entries).

Member: phosphatidylglycerol--prolipoprotein diacylglyceryl transferase (EC 2.5.1.145). Genes: lgt (MAAFP003_2357, A0A2K4YA77)
  L-cysteinyl-[prolipoprotein] + a 1,2-diacyl-sn-glycero-3-phospho-(1'-sn-glycerol) = an S-1,2-diacyl-sn-glyceryl-L-cysteinyl-[prolipoprotein] + sn-glycerol 1-phosphate + H(+) [RHEA:56712]

Pathway: lipoprotein biosynthesis (diacylglyceryl transfer) (protein modification) in Mycobacterium ahvazicum.
